Organism: Durio zibethinus
Source: MapMan bin assignment (PLAZA 5.0)

Cis-trans-isomerase (7):
Duzib128G1004 Duzib133G1208 Duzib138G1299 Duzib151G0031 Duzib168G1061 Duzib168G1879 Duzib251G0137

Intramolecular oxidoreductase (5):
Duzib052G0414, Duzib034G0005, Duzib106G1123, Duzib128G0608, Duzib114G0309

Intramolecular transferase (5):
Duzib205G1422, Duzib151G0059, Duzib151G0937, Duzib212G0650, Duzib116G0925

MapMan bin: Enzyme classification > EC_5 isomerases
Identifier: 50.5
Parent bin: Enzyme classification
Child terms with annotated genes: Enzyme classification > EC_5 isomerases > EC_5.2 cis-trans-isomerase (7); Enzyme classification > EC_5 isomerases > EC_5.3 intramolecular oxidoreductase (5); Enzyme classification > EC_5 isomerases > EC_5.4 intramolecular transferase (5)
